Organism: Mus musculus (translated from human by orthology)

Regulation collected from pathway and interaction resources:
1. Ar (Androgen receptor) regulates transcription of [this gene product] [HTRIdb; PMID 20610535]

Target: Pus1
Identifier: D3Z092